Organism: Pseudodesulfovibrio cashew. Proteins placed by automatic annotation (unreviewed entries).

Sub-pathway: S-adenosyl-L-methionine from L-methionine
Step 1 of 1: methionine adenosyltransferase (EC 2.5.1.6). Genes: metK (GM415_01275, A0A6I6JDV9)
  L-methionine + ATP + H2O = S-adenosyl-L-methionine + phosphate + diphosphate [RHEA:21080]

Pathway: S-adenosyl-L-methionine biosynthesis (amino-acid biosynthesis) in Pseudodesulfovibrio cashew.
